One subsystem of AGORA2 Brachyspira aalborgi PC3997IV, a genome-scale metabolic model of Brachyspira aalborgi PC3997IV, version 2.01: 8 reactions and 9 genes.

- D-ribulose 5-phosphate(2-) ⇌ D-Arabinose 5-phosphate in the cytosol. arabinose-5-phosphate isomerase (EC 5.3.1.13), encoded by Brachyspira_aalborgi_PC3997IV__.RAST.CDS.1712. MetaNetX MNXR300.
- L-arabinitol + NADP+ ⇌ L-arabinose + H+ + NADPH in the cytosol. L-arabinitol:NADP oxidoreductase (EC 1.1.1.21), encoded by Brachyspira_aalborgi_PC3997IV__.RAST.CDS.1364 or Brachyspira_aalborgi_PC3997IV__.RAST.CDS.2455. MetaNetX MNXR757.
- D-glucuronate ⇌ D-Fructuronate in the cytosol. glucuronate isomerase (D-glucuronate) (EC 5.3.1.12), encoded by Brachyspira_aalborgi_PC3997IV__.RAST.CDS.199. MetaNetX MNXR2849.
- D-Mannonate + NAD+ ⇌ D-Fructuronate + H+ + NADH in the cytosol. Mannonate oxidoreductase (EC 1.1.1.57), encoded by Brachyspira_aalborgi_PC3997IV__.RAST.CDS.201. MetaNetX MNXR3421.
- D-Galacturonate ⇌ D-Tagaturonate in the cytosol. glucuronate isomerase (D-galacturonate) (EC 5.3.1.12), encoded by Brachyspira_aalborgi_PC3997IV__.RAST.CDS.199. MetaNetX MNXR84894.
- D-Mannonate → 2-Dehydro-3-deoxy-D-gluconate + H2O in the cytosol. D-mannonate hydrolyase (EC 4.2.1.8), encoded by Brachyspira_aalborgi_PC3997IV__.RAST.CDS.200. MetaNetX MNXR3617.
- 2-Dehydro-3-deoxy-D-gluconate + ATP → 2-Dehydro-3-deoxy-D-gluconate 6-phosphate + ADP + H+ in the cytosol. 2-dehydro-3-deoxygluconokinase (EC 2.7.1.178, 2.7.1.45), encoded by Brachyspira_aalborgi_PC3997IV__.RAST.CDS.1924 or Brachyspira_aalborgi_PC3997IV__.RAST.CDS.208.
- H2O + 2 NAD+ + UDPglucose ⇌ 3 H+ + 2 NADH + UDP-D-glucuronate in the cytosol. UDPglucoseNAD+ oxidoreductase (EC 1.1.1.22), encoded by Brachyspira_aalborgi_PC3997IV__.RAST.CDS.429. MetaNetX MNXR70030.

Genes: Brachyspira_aalborgi_PC3997IV__.RAST.CDS.1712, Brachyspira_aalborgi_PC3997IV__.RAST.CDS.1364, Brachyspira_aalborgi_PC3997IV__.RAST.CDS.2455, Brachyspira_aalborgi_PC3997IV__.RAST.CDS.1924, Brachyspira_aalborgi_PC3997IV__.RAST.CDS.208, Brachyspira_aalborgi_PC3997IV__.RAST.CDS.199, Brachyspira_aalborgi_PC3997IV__.RAST.CDS.201, Brachyspira_aalborgi_PC3997IV__.RAST.CDS.200, Brachyspira_aalborgi_PC3997IV__.RAST.CDS.429

Subsystem: Pentose and glucuronate interconversions